A KEGG organism pathway
Organism: Corynebacterium aquilae (Prokaryotes > Bacteria > Actinomycetota > Corynebacterium)
The steps and any description are KEGG's general ones. This genome's genes are matched to them by orthology.

Reaction sequence 1
Step 1: Phosphoenolpyruvate + D-Erythrose 4-phosphate => 2-Dehydro-3-deoxy-D-arabino-heptonate 7-phosphate. Phosphoenolpyruvate + D-Erythrose 4-phosphate + H2O <=> 2-Dehydro-3-deoxy-D-arabino-heptonate 7-phosphate + Orthophosphate (R01826, EC 2.5.1.54). Catalysed by 3-deoxy-7-phosphoheptulonate synthase: CAQU_08545.
Step 2: 2-Dehydro-3-deoxy-D-arabino-heptonate 7-phosphate => 3-Dehydroquinate. 2-Dehydro-3-deoxy-D-arabino-heptonate 7-phosphate <=> 3-Dehydroquinate + Orthophosphate (R03083, EC 4.2.3.4). Catalysed by 3-dehydroquinate synthase: CAQU_06945.
Step 3: 3-Dehydroquinate <=> 3-Dehydroshikimate. 3-Dehydroquinate <=> 3-Dehydroshikimate + H2O (R03084, EC 4.2.1.10). Catalysed by 3-dehydroquinate dehydratase II: CAQU_06940.
Step 4: 3-Dehydroshikimate <=> Shikimate. Shikimate + NADP+ <=> 3-Dehydroshikimate + NADPH + H+ (R02413, EC 1.1.1.25). Catalysed by shikimate dehydrogenase: CAQU_04870.
Step 5: Shikimate => Shikimate 3-phosphate. ATP + Shikimate <=> ADP + Shikimate 3-phosphate (R02412, EC 2.7.1.71). Catalysed by shikimate kinase: CAQU_06950.
Step 6: Shikimate 3-phosphate <=> 5-O-(1-Carboxyvinyl)-3-phosphoshikimate. Phosphoenolpyruvate + Shikimate 3-phosphate <=> Orthophosphate + 5-O-(1-Carboxyvinyl)-3-phosphoshikimate (R03460, EC 2.5.1.19). Catalysed by 3-phosphoshikimate 1-carboxyvinyltransferase: CAQU_02960.
Step 7: 5-O-(1-Carboxyvinyl)-3-phosphoshikimate => Chorismate. 5-O-(1-Carboxyvinyl)-3-phosphoshikimate <=> Chorismate + Orthophosphate (R01714, EC 4.2.3.5). Catalysed by chorismate synthase: CAQU_06955.

Reaction sequence 2
Step 1: Chorismate => Anthranilate. Chorismate + Ammonia <=> Anthranilate + Pyruvate + H2O (R00985, EC 4.1.3.27). Catalysed by anthranilate synthase component I: CAQU_12565; anthranilate synthase component II: CAQU_12570. Alternatively: Chorismate + L-Glutamine <=> Anthranilate + Pyruvate + L-Glutamate (R00986, EC 4.1.3.27). Catalysed by anthranilate synthase component I: CAQU_12565; anthranilate synthase component II: CAQU_12570.
Step 2: Anthranilate <=> N-(5-Phospho-D-ribosyl)anthranilate. N-(5-Phospho-D-ribosyl)anthranilate + Diphosphate <=> Anthranilate + 5-Phospho-alpha-D-ribose 1-diphosphate (R01073, EC 2.4.2.18). Catalysed by anthranilate phosphoribosyltransferase: CAQU_12575.
Step 3: N-(5-Phospho-D-ribosyl)anthranilate <=> 1-(2-Carboxyphenylamino)-1-deoxy-D-ribulose 5-phosphate (R03509, EC 5.3.1.24). Catalysed by indole-3-glycerol phosphate synthase / phosphoribosylanthranilate isomerase: CAQU_12580; phosphoribosyl isomerase A: CAQU_08175.
Step 4: 1-(2-Carboxyphenylamino)-1-deoxy-D-ribulose 5-phosphate <=> Indoleglycerol phosphate. 1-(2-Carboxyphenylamino)-1-deoxy-D-ribulose 5-phosphate <=> Indoleglycerol phosphate + CO2 + H2O (R03508, EC 4.1.1.48). Catalysed by indole-3-glycerol phosphate synthase: CAQU_08150; indole-3-glycerol phosphate synthase / phosphoribosylanthranilate isomerase: CAQU_12580.
Step 5: Indoleglycerol phosphate <=> L-Tryptophan. L-Serine + Indoleglycerol phosphate <=> L-Tryptophan + D-Glyceraldehyde 3-phosphate + H2O (R02722, EC 4.2.1.20). Catalysed by tryptophan synthase alpha chain: CAQU_12590; tryptophan synthase beta chain: CAQU_12585.

Reaction sequence 3
Step 1: Chorismate <=> Prephenate (R01715, EC 5.4.99.5). Catalysed by chorismate mutase: CAQU_03780.
Step 2: Prephenate => Phenylpyruvate. Prephenate <=> Phenylpyruvate + H2O + CO2 (R01373, EC 4.2.1.51). Catalysed by prephenate dehydratase: CAQU_12020.
Step 3: Phenylpyruvate <=> L-Phenylalanine. L-Phenylalanine + 2-Oxoglutarate <=> Phenylpyruvate + L-Glutamate (R00694, EC 2.6.1.9). Catalysed by histidinol-phosphate aminotransferase: CAQU_00495, CAQU_08225, CAQU_08805.

Reaction sequence 4
Step 1: Chorismate <=> Prephenate. Reaction R01715 (CAQU_03780), as in step 1 of reaction sequence 3.
Step 2: Prephenate <=> 3-(4-Hydroxyphenyl)pyruvate. Prephenate + NAD+ <=> 3-(4-Hydroxyphenyl)pyruvate + CO2 + NADH + H+ (R01728, EC 1.3.1.12). Catalysed by prephenate dehydrogenase: CAQU_00560.
Step 3: 3-(4-Hydroxyphenyl)pyruvate <=> L-Tyrosine. L-Tyrosine + 2-Oxoglutarate <=> 3-(4-Hydroxyphenyl)pyruvate + L-Glutamate (R00734, EC 2.6.1.9). Catalysed by histidinol-phosphate aminotransferase: CAQU_00495, CAQU_08225, CAQU_08805.

Further reactions
  L-Arogenate => L-Phenylalanine. L-Arogenate <=> L-Phenylalanine + H2O + CO2 (R00691, EC 4.2.1.51). Catalysed by prephenate dehydratase: CAQU_12020.
  Indoleglycerol phosphate <=> Indole. Indoleglycerol phosphate <=> Indole + D-Glyceraldehyde 3-phosphate (R02340, EC 4.2.1.20). Catalysed by tryptophan synthase alpha chain: CAQU_12590; tryptophan synthase beta chain: CAQU_12585.
  Indole => L-Tryptophan. L-Serine + Indole <=> L-Tryptophan + H2O (R00674, EC 4.2.1.20). Catalysed by tryptophan synthase alpha chain: CAQU_12590; tryptophan synthase beta chain: CAQU_12585.

The pathway described above: Phenylalanine, tyrosine and tryptophan biosynthesis - Corynebacterium aquilae
KEGG pathway caqu00400
Class: Metabolism > Amino acid metabolism

Modules complete in this genome
  Shikimate pathway, phosphoenolpyruvate + erythrose-4P => chorismate (M00022)
  Tryptophan biosynthesis, chorismate => tryptophan (M00023)
